Secondary metabolism > terpenoids > carotenoid biosynthesis > carotenes > phytoene synthase (PSY)
Oryza sativa ssp. indica, MapMan bin assignment (PLAZA 5.0)

Identifier: 9.1.6.1.1
Parent bin: Secondary metabolism > terpenoids > carotenoid biosynthesis > carotenes

Genes assigned to this bin (3):
- OsR498G0613340000.01
- OsR498G0917935000.01
- OsR498G1222144900.01
